Gut microbiome atlas model msp_0165: beta-Alanine metabolism
Organism: unclassified Lachnospiraceae (metagenomic species pangenome msp_0165)
6 reactions.
The model file names no subsystems; reactions are grouped by the subsystem or pathway that their identifiers have in BiGG, VMH, KEGG or MetaCyc, so a group may be only a fragment of its pathway.

1. L-Aspartate 1-carboxy-lyase (rxn00346), EC 4.1.1.11, 4.1.1.15
   L-Aspartate + H+ → CO2 + beta-Alanine  (cytosol)

2. L-Alanine:3-oxopropanoate aminotransferase (rxn00656), EC 2.6.1.18
   L-Alanine + 3-Oxopropanoate ⇌ Pyruvate + beta-Alanine  (cytosol)

3. 3-Aminopropanoate:2-oxoglutarate aminotransferase (rxn00657), EC 2.6.1.19, 2.6.1.55
   2-Oxoglutarate + beta-Alanine ⇌ L-Glutamate + 3-Oxopropanoate  (cytosol)

4. (R)-Pantoate:beta-alanine ligase (AMP-forming) (rxn01791), EC 6.3.2.1
   ATP + beta-Alanine + Pantoate → PPi + AMP + PAN  (cytosol)

5. beta-Aminopropion aldehyde:NAD+ oxidoreductase (rxn00653), EC 1.2.1.3
   H2O + NAD + 3-Aminopropanal → NADH + 2 H+ + beta-Alanine  (cytosol)

6. Propanoyl-CoA:(acceptor) 2,3-oxidoreductase (rxn00673), EC 1.3.99.3
   Acrylyl-CoA + FADH2 → FAD + Propionyl-CoA  (cytosol)